EMBL GEMs Mycoplasma leonicaptivi ATCC 49890, a genome-scale metabolic model of Mycoplasma leonicaptivi ATCC 49890: subsystems with one or two reactions
The model file names no subsystems; reactions are grouped by the subsystem or pathway that their identifiers have in BiGG, VMH, KEGG or MetaCyc, so a group may be only a fragment of its pathway.

PHAs Metabolism
- (R)-3-Hydroxytetradecanoyl-[acyl-carrier protein] + Coenzyme A <=> Acyl carrier protein + (R)-3-hydroxytetradecanoyl-coa in the cytosol. 3 Hydroxyacyl ACPCoA Transacylase, no gene assigned.
- 3-Oxotetradecanoyl-CoA + H+ + Nicotinamide adenine dinucleotide phosphate - reduced <=> Nicotinamide adenine dinucleotide phosphate + (R)-3-hydroxytetradecanoyl-coa in the cytosol. 3R  3 Hydroxyacyl CoANADP oxidoreductase (EC 1.1.1.36), no gene assigned.

Aminosugars metabolism
- N-Acetyl-D-glucosamine 6-phosphate <=> N-Acetyl-D-glucosamine 1-phosphate in the cytosol. Phosphoacetylglucosamine mutase (EC 5.4.2.3), no gene assigned.

Vitamins and Cofactor Biosynthesis
- Coenzyme A + H2O => 2 H+ + Pantetheine 4'-phosphate + Adenosine 3',5'-bisphosphate in the cytosol. Acyl Carrier Protein Synthase (EC 3.6.1.-), no gene assigned.

Nucleotides and nucleic acids
- ATP + Deoxycytidine => ADP + DCMP + H+ in the cytosol. Deoxycytidine kinase (EC 2.7.1.145, 2.7.1.213, 2.7.1.74), encoded by WP_027121285.1.
- DTTP + Nicotinamide adenine dinucleotide => DTDP + H+ + Nicotinamide adenine dinucleotide phosphate in the cytosol. NAD kinase  dTTP (EC 2.7.1.23), no gene assigned.

Nucleotide Metabolism
- AMP + Inorganic triphosphate <=> ADP + Diphosphate in the cytosol. Adenylate kinase (Inorganic triphosphate) (EC 2.7.4.3), encoded by WP_027121094.1.
- ATP + Ammonium + UTP => ADP + CTP + 2 H+ + Phosphate in the cytosol. CTP synthase  NH3 (EC 6.3.4.2), encoded by WP_027120954.1.

Nucleotides
- DAMP + DATP <=> 2 DADP in the cytosol. Adenylate kinase (d form), encoded by WP_027121094.1.

TCA cycle
- Nicotinamide adenine dinucleotide + Dihydrolipoamide => H+ + Nicotinamide adenine dinucleotide - reduced + Lipoamide in the cytosol. Pyruvate dehydrogenase (dihydrolipoamide dehydrogenase) reversible (EC 1.8.1.4), encoded by WP_027121129.1.
- 2-Oxoglutarate + H+ + Lipoamide <=> CO2 + S Succinyldihydrolipoamide in the cytosol. Oxoglutarate dehydrogenase (lipoamide) (EC 1.2.4.2), no gene assigned.

Citric Acid Cycle
- Coenzyme A + S Succinyldihydrolipoamide => Succinyl-CoA + Dihydrolipoamide in the cytosol. Oxoglutarate dehydrogenase (dihydrolipoamide S-succinyltransferase) (EC 2.3.1.61), no gene assigned.

Tryptophan metabolism
- H2O + Nicotinamide adenine dinucleotide + Indole 3 acetaldehyde => 2 H+ + Nicotinamide adenine dinucleotide - reduced + Indole 3 acetate in the cytosol. Aldehyde dehydrogenase (indole-3-acetaldehyde, NAD) (EC 1.2.1.3), encoded by WP_027121301.1.
- 2-Oxoglutarate + L-Tryptophan <=> L-Glutamate + Indolepyruvate in the cytosol. Tryptophan transaminase (EC 2.6.1.27), no gene assigned.

Starch metabolism
- 199 H2O + Amylose (n=300 repeat units, alpha-1,4-glc) => 100 D-Glucose + 100 Maltose in the extracellular space. Amylose hydrolysis by alpha-1,4-amylase, encoded by WP_051521822.1.

Sulfur metabolism
- Adenosine 5'-phosphosulfate + Reduced thioredoxin => AMP + 2 H+ + Sulfite + Oxidized thioredoxin in the cytosol. Adenosine 5'-phosphosulfate reductase; (EC 1.8.4.10), no gene assigned.

Alanine and Aspartate Metabolism
- L-Aspartate + ATP + Ammonium => AMP + L-Asparagine + H+ + Diphosphate in the cytosol. Asparagine synthetase (EC 6.3.1.1), encoded by WP_027121016.1.

Threonine and Lysine Metabolism
- L-Allo-threonine + Nicotinamide adenine dinucleotide phosphate <=> L-2-Amino-3-oxobutanoate + H+ + Nicotinamide adenine dinucleotide phosphate - reduced in the cytosol. L-allo-threonine dehydrogenase (EC 1.1.1.381), no gene assigned.

Aromatic Compound degradation
- ATP + Coenzyme A + 4 H+ + Benzoate => AMP + Diphosphate + Benzoyl-CoA in the cytosol. Benzoate CoA ligase (EC 6.2.1.25), no gene assigned.
- Coenzyme A + 4 H+ + O-Succinylbenzoyl-CoA <=> Succinyl-CoA + Benzoyl-CoA in the cytosol. Benzoylsuccinyl-CoA thiolase, no gene assigned.

Purine and Pyrimidine Biosynthesis
- ATP + L-Glutamine + H2O + UTP => ADP + CTP + L-Glutamate + 2 H+ + Phosphate in the cytosol. CTP synthase (glutamine) (EC 6.3.4.2), encoded by WP_027120954.1.
- DATP + GMP <=> DADP + GDP in the cytosol. Guanylate kinase  GMPdATP (EC 2.7.4.8), encoded by WP_036458783.1.

Purine metabolism
- ATP + Deoxyadenosine => ADP + DAMP + H+ in the cytosol. Deoxyadenosine kinase (EC 2.7.1.76), encoded by WP_027121285.1.

Glycerolipid metabolism
- ATP + Dihydroxyacetone => ADP + Dihydroxyacetone phosphate + H+ in the cytosol. Dihydroxyacetone kinase (EC 2.7.1.29), encoded by WP_027121041.1.
- D-Glyceraldehyde + H2O + Nicotinamide adenine dinucleotide => (R)-Glycerate + 2 H+ + Nicotinamide adenine dinucleotide - reduced in the cytosol. D-Glyceraldehyde dehydrogenase (EC 1.2.1.3), encoded by WP_027121301.1.

Fatty acid synthesis
- 2 H+ + Malonyl-[acyl-carrier protein] + Myristoyl-ACP (n-C14:0ACP) + Nicotinamide adenine dinucleotide phosphate - reduced => Acyl carrier protein + CO2 + H2O + Cis-hexadec-9-enoyl-[acyl-carrier protein] (n-C16:1) + Nicotinamide adenine dinucleotide phosphate in the cytosol. Fatty acid biosynthesis (n-C16:1), no gene assigned.

Fructose and mannose metabolism
- D-Fructose 1-phosphate <=> Dihydroxyacetone phosphate + D-Glyceraldehyde in the cytosol. D Fructose 1 phosphate D glyceraldehyde 3 phosphate lyase (EC 4.1.2.13), encoded by WP_027121058.1.

Phosphate and sulfur
- O2 + Flavin mononucleotide reduced + Isethionate => FMN + Glycolaldehyde + H+ + H2O + Sulfite in the cytosol. FMN dependent monooxygenase  isethionate, no gene assigned.

Membrane bioenergetics
- FMN + H+ + Nicotinamide adenine dinucleotide phosphate - reduced => Nicotinamide adenine dinucleotide phosphate + Flavin mononucleotide reduced in the cytosol. FMN reductase  NADPH dependent, no gene assigned.

Glycine, serine and threonine metabolism
- Glycine + H+ + Lipoylprotein => CO2 + S Aminomethyldihydrolipoylprotein in the cytosol. Glycine-cleavage complex (EC 1.4.4.2), no gene assigned.

One carbon pool by folate
- 5,6,7,8-Tetrahydrofolate + S Aminomethyldihydrolipoylprotein => 5,10-Methylenetetrahydrofolate + Ammonium + Dihydrolipolprotein in the cytosol. Glycine cleavage complex (EC 2.1.2.10), no gene assigned.

Putative Transporters
- 4-Aminobutanoate [cytosol] + L-Glutamate [extracellular space] <=> L-Glutamate [cytosol] + 4-Aminobutanoate [extracellular space]. 4-aminobutyrate/glutamate antiport, no gene assigned.

Glycogen Metabolism
- 1124 H2O + Glycogen (n=1500 repeat units) (glc alpha 1,4/6 glc) => 750 D-Glucose + 375 Maltose in the extracellular space. Glycogen hydrolysis by samylases, encoded by WP_051521822.1.

Tyrosine, Tryptophan, and Phenylalanine Metabolism
- Coenzyme A + Indolepyruvate + Ferredoxin (oxidized form 4:2) <=> CO2 + H+ + Ferredoxin (reduced form 4:2) + S-2-(indol-3-yl)acetyl-CoA in the cytosol. Indolepyruvate ferredoxin oxidoreductase, no gene assigned.

Starch and sucrose metabolism
- H2O + Maltose => 2 D-Glucose in the cytosol. Alpha glucosidase (EC 3.2.1.20), encoded by WP_027121489.1.
- Maltose + Phosphate => D-Glucose + Beta D Glucose 1 phosphate in the cytosol. Maltose phosphorylase (EC 2.4.1.8), encoded by WP_036459073.1.

Carbohydrates and related molecules
- 2 H2O + Dextrin => 2 D-Glucose in the cytosol. Maltodextrin glucosidase  dextrin, encoded by WP_027121489.1.
- Beta D glucose 6 phosphate <=> Beta D Glucose 1 phosphate in the cytosol. B phosphoglucomutase (EC 5.4.2.6), encoded by WP_036459071.1.

Wood Ljungadhl Pathway
- H+ + 5,10-Methylenetetrahydrofolate + 2 Nicotinamide adenine dinucleotide - reduced + Ferredoxin (oxidized form 4:2) <=> 5-Methyltetrahydrofolate + 2 Nicotinamide adenine dinucleotide + Ferredoxin (reduced form 4:2) in the cytosol. 5,10-methylenetetrahydrofolate reductase (Ferredoxin) Electron bifurcating, no gene assigned.

Nicotinate and nicotinamide metabolism
- H+ + Nicotinate + 5-Phospho-alpha-D-ribose 1-diphosphate => Nicotinate D-ribonucleotide + Diphosphate in the cytosol. NAPRTase (EC 2.4.2.11), encoded by WP_027121561.1.

Inorganic Ion Transport and Metabolism
- Ammonium [periplasm] <=> Ammonium [cytosol]. Ammonia reversible transport (periplasm), spontaneous (no gene).

Biomass and maintenance functions
- ATP + H2O => ADP + H+ + Phosphate in the cytosol. Nucleoside-triphosphatase (ATP) (EC 3.6.4.9), encoded by WP_027121078.1 or WP_027121335.1.
- ATP + H2O => ADP + H+ + Phosphate in the cytosol. ATP maintenance requirement (EC 3.6.1.15, 3.6.1.3, 3.6.1.5), spontaneous (no gene).

Amino Acid Metabolism
- ATP + Coenzyme A + Indole 3 acetate => AMP + Diphosphate + S-2-(indol-3-yl)acetyl-CoA in the cytosol. Phenylacetate-CoA ligase (indoleacetate), no gene assigned.
- Glyceraldehyde 3-phosphate + L-Glutamine + Alpha-D-Ribose 5-phosphate => L-Glutamate + H+ + 3 H2O + Phosphate + Pyridoxal 5'-phosphate in the cytosol. Pyridoxal-5-phosphate synthase, no gene assigned.

Gluconeogenesis
- H+ + Pyruvate + Lipoamide => CO2 + S-Acetyldihydrolipoamide in the cytosol. Pyruvate dehydrogenase (lipoamide) (EC 1.2.4.1), no gene assigned.
- Coenzyme A + S-Acetyldihydrolipoamide <=> Acetyl-CoA + Dihydrolipoamide in the cytosol. Pyruvate dehydrogenase (dihydrolipoamide) reversible (EC 2.3.1.12), no gene assigned.

Anaplerotic Reactions
- H2O + Diphosphate => H+ + 2 Phosphate in the cytosol. Inorganic diphosphatase (EC 3.6.1.1), encoded by WP_027121005.1.

Histidine metabolism
- ATP + Alpha-D-Ribose 5-phosphate <=> AMP + H+ + 5-Phospho-alpha-D-ribose 1-diphosphate in the cytosol. Phosphoribosylpyrophosphate synthetase (EC 2.7.6.1), encoded by WP_027121450.1.

Pyrimidine metabolism
- Cytosine + Alpha-D-Ribose 1-phosphate => Cytidine + Phosphate in the cytosol. Pyrimidine-nucleoside phosphorylase (cytosine) (EC 2.4.2.2), encoded by WP_027121582.1.
- DUMP + H+ + 5,10-Methylenetetrahydrofolate + Nicotinamide adenine dinucleotide phosphate - reduced => DTMP + Nicotinamide adenine dinucleotide phosphate + 5,6,7,8-Tetrahydrofolate in the cytosol. Thymidylate synthase (FAD dependent) (EC 2.1.1.148), no gene assigned.

SUC transport
- ATP [cytosol] + H2O [cytosol] + Sucrose [extracellular space] => ADP [cytosol] + H+ [cytosol] + Phosphate [cytosol] + Sucrose [cytosol]. Sucrose transport in via ABC transport, no gene assigned.

Glycine, serine, alanine, and threonine metabolism
- L-Allo-threonine => Acetaldehyde + Glycine in the cytosol. L-allo-Threonine Aldolase (EC 4.1.2.5), encoded by WP_027121558.1.
- L-Threonine => Acetaldehyde + Glycine in the cytosol. Threonine aldolase (EC 4.1.2.5), encoded by WP_027121558.1.